EMBL GEMs Rhodanobacter glycinis MO64: NAD Metabolism
Organism: Rhodanobacter glycinis MO64
5 reactions and 3 genes.
The model file names no subsystems; reactions are grouped by the subsystem or pathway that their identifiers have in BiGG, VMH, KEGG or MetaCyc, so a group may be only a fragment of its pathway.

reaction | equation | compartment | EC | gene rule | PMID
Nicotinate-mononucleotide adenylyltransferase | ATP + Deamino-NAD+ + L-Glutamine + H2O -> AMP + L-Glutamate + H+ + Nicotinamide adenine dinucleotide + Diphosphate | cytosol | 6.3.5.1 | WP_092702790.1 | -
Nicotinamide ribonucleotide phosphohydrolase | H2O + NMN -> Phosphate + N Ribosylnicotinamide C11H15N2O5 | cytosol | 3.1.3.5 | WP_008214682.1 or WP_092702786.1 | -
Purine nucleoside phosphorylase | Phosphate + N Ribosylnicotinamide C11H15N2O5 <-> H+ + Nicotinamide + Alpha-D-Ribose 1-phosphate | cytosol | 2.4.2.1 | - | -
Nucleotide phosphatase | H+ + Nicotinate + Alpha-D-Ribose 1-phosphate -> Phosphate + Nicotinate D-ribonucleoside | cytosol | 2.4.2.1 | - | -
Nicotinate D-ribonucleotide synthase (ATP) | ATP + Nicotinate D-ribonucleoside -> ADP + H+ + Nicotinate D-ribonucleotide | cytosol | 2.7.1.173 | WP_008214682.1 or WP_092702786.1 | -

Genes: WP_092702790.1, WP_008214682.1, WP_092702786.1